# Bacterial chemotaxis - Lysobacter gummosus
KEGG pathway lgu02030
Organism: Lysobacter gummosus (Prokaryotes > Bacteria > other Gammaproteobacteria > Lysobacter)
The steps and any description are KEGG's general ones. This genome's genes are matched to them by orthology.
Class: Cellular Processes > Cell motility

Chemotaxis is the process by which cells sense chemical gradients in their environment and then move towards more favorable conditions. In chemotaxis, events at the receptors control autophosphorylation of the CheA histidine kinase, and the phosphohistidine is the substrate for the response regulator CheY, which catalyzes the transfer of the phosphoryl group to a conserved aspartate. The resulting CheY-P can interact with the switch mechanism in the motor. This interaction causes a change in behavior, such as in direction or speed of rotation of flagella.

Interactions and regulation (reference wiring, genes placed by orthology):
* Key: -> activation, -| inhibition, => induced expression, =| repressed expression, --- binding, -+- dissociation, ..> indirect effect, -/- lost interaction, ... state change.
* LG3211_2871 [mcp] -> LG3211_3927 [cheA]
* LG3211_3927 [cheA] -> LG3211_3926 [cheY] (phosphorylation)
* LG3211_3926 [cheY] ..> LG3211_4600 [fliN]
* LG3211_3925 [cheX] -| LG3211_3926 [cheY] (dephosphorylation)
* LG3211_4600 [fliN] -| LG3211_3926 [cheY] (dephosphorylation)

Genes:
* LG3211_2871: HAMP domain protein [K03406]
* LG3211_3927: histidine kinase-, DNA gyrase B-, and HSP90-like ATPase family protein [K03407; EC 2.7.13.3]
* LG3211_3926: response regulator [K03413]
* LG3211_3925: chemotaxis phosphatase CheX family protein [K03409]
* LG3211_4600: surface presentation of antigens family protein [K02417]
